Organism: Leuconostoc litchii. Proteins placed by automatic annotation (unreviewed entries).

Sub-pathway: (S)-dihydroorotate from bicarbonate
Step 1 of 3: carbamoyl-phosphate synthase (glutamine-hydrolyzing) (EC 6.3.5.5); glutaminase (EC 3.5.1.2). Genes: carA (ESZ47_00825, A0A6P2CMA8), carA (ESZ47_01780, A0A6P2CRF1)
  hydrogencarbonate + L-glutamine + 2 ATP + H2O = carbamoyl phosphate + L-glutamate + 2 ADP + phosphate + 2 H(+) [RHEA:18633]
  L-glutamine + H2O = L-glutamate + NH4(+) [RHEA:15889]
Step 1 of 3: carbamoyl-phosphate synthase (glutamine-hydrolyzing) (EC 6.3.5.5); carbamoyl-phosphate synthase (ammonia) (EC 6.3.4.16). Genes: carB (ESZ47_01785, A0A6P2CLH8)
  hydrogencarbonate + L-glutamine + 2 ATP + H2O = carbamoyl phosphate + L-glutamate + 2 ADP + phosphate + 2 H(+) [RHEA:18633]
  hydrogencarbonate + NH4(+) + 2 ATP = carbamoyl phosphate + 2 ADP + phosphate + 2 H(+) [RHEA:18029]
Step 2 of 3: aspartate carbamoyltransferase (EC 2.1.3.2). Genes: pyrB (ESZ47_01770, A0A6P2CLM1)
  carbamoyl phosphate + L-aspartate = N-carbamoyl-L-aspartate + phosphate + H(+) [RHEA:20013]
Step 3 of 3: dihydroorotase (EC 3.5.2.3). Genes: pyrC (ESZ47_01775, A0A6P2CLY6)
  (S)-dihydroorotate + H2O = N-carbamoyl-L-aspartate + H(+) [RHEA:24296]

Sub-pathway: UMP from orotate
Step 1 of 2: orotate phosphoribosyltransferase (EC 2.4.2.10). Genes: pyrE (ESZ47_01795, A0A6P2CLN1)
  orotidine 5'-phosphate + diphosphate = orotate + 5-phospho-alpha-D-ribose 1-diphosphate [RHEA:10380]
Step 2 of 2: orotidine-5'-phosphate decarboxylase (EC 4.1.1.23). Genes: pyrF (ESZ47_01790, A0A6P2CRK8)
  orotidine 5'-phosphate + H(+) = UMP + CO2 [RHEA:11596]

Not placed at a step:
Member: dihydroorotate oxidase (fumarate) (EC 1.3.98.1). Genes: ESZ47_01305 (A0A6P2CLP8)
  (S)-dihydroorotate + fumarate = orotate + succinate [RHEA:30059]

Pathway: UMP biosynthesis via de novo pathway (pyrimidine metabolism) in Leuconostoc litchii.
